Path2Models BMID000000141085: Biosynthesis of unsaturated fatty acids
Organism: Emericella nidulans (strain FGSC A4 / ATCC 38163 / CBS 112.46 / NRRL 194 / M139)
13 reactions and 15 genes.
The model assigns no subsystems; reactions are grouped by the KEGG pathway of their KEGG reaction, so a group may be only a fragment of its pathway. Arrows are two-way because the pipeline did not curate directions.

1. R07763 (MNXR192_i), EC 1.1.1.100
   H(+) + 3-Oxostearoyl-[acp] + NADPH ⇌ 3-Hydroxyoctadecanoyl-[acp] + NADP(+)  (intracellular)
   Genes: AN4934_2 or AN6450_2 or AN7806_2 or AN5861_2
   KEGG R07763

2. R07764 (MNXR148_i), EC 4.2.1.134
   H2O + (2E)-Octadecenoyl-[acp] ⇌ 3-Hydroxyoctadecanoyl-[acp]  (intracellular)
   Genes: AN5000_2
   KEGG R07764

3. R07759 (MNXR60504_i), EC 1.1.1.-, 1.1.1.211, 1.1.1.330
   H(+) + 3-oxooctadecanoyl-CoA(4-) + NADPH ⇌ 3-hydroxyoctadecanoyl-CoA(4-) + NADP(+)  (intracellular)
   Genes: AN4934_2 or AN5861_2 or AN6450_2 or AN7806_2
   KEGG R07759

4. R07760 (MNXR55317_i), EC 4.2.1.-, 4.2.1.134, 4.2.1.17, 4.2.1.74
   H2O + trans-2-octadecenoyl-CoA(4-) ⇌ 3-hydroxyoctadecanoyl-CoA(4-)  (intracellular)
   Genes: AN5000_2
   KEGG R07760

5. R07761 (MNXR60505_i), EC 1.3.1.-, 1.3.1.38
   H(+) + NADPH + trans-2-octadecenoyl-CoA(4-) ⇌ stearoyl-CoA(4-) + NADP(+)  (intracellular)
   Genes: AN1968_2
   KEGG R07761

6. steroyl-CoA,hydrogen-donor:oxygen oxidoreductase (MNXR14994_i), EC 1.14.19.1
   2 H(+) + 2 ferrocytochrome b5 + stearoyl-CoA(4-) + dioxygen ⇌ 2 ferricytochrome b5 + 2 H2O + oleoyl-CoA(4-)  (intracellular)
   Genes: AN4135_2 or AN6731_2
   KEGG R02222

7. Palmitoyl-CoA hydrolase (MNXR1988_i), EC 3.1.2.2, 3.1.2.22
   H2O + palmitoyl-CoA ⇌ H(+) + palmitate + CoA  (intracellular)
   Genes: AN2497_2 or AN0609_2 or AN6014_2 or AN8280_2
   KEGG R01274

8. R07950 (MNXR60587_i), EC 1.3.3.6
   FAD + (6Z,9Z,12Z,15Z,18Z)-Tetracosapentaenoyl-CoA ⇌ FADH2 + (2E,6Z,9Z,12Z,15Z,18Z)-Tetracosahexa-2,6,9,12,15,18-enoyl-CoA  (intracellular)
   Genes: AN6752_2
   KEGG R07950

9. R07758 (MNXR60503_i), EC 2.3.1.199
   H(+) + malonyl-CoA(5-) + palmitoyl-CoA ⇌ CoA + CO(2) + 3-oxooctadecanoyl-CoA(4-)  (intracellular)
   Genes: AN8117_2
   KEGG R07758

10. R07762 (MNXR36453_i), EC 2.3.1.179, 2.3.1.199, 2.3.1.41
   CO(2) + 3-Oxostearoyl-[acp] + holo-[acyl-carrier protein] ⇌ carboxyacetyl-[acyl-carrier protein] + palmitoyl-[acyl-carrier protein]  (intracellular)
   Genes: AN7489_2 or AN8117_2
   KEGG R07762

11. R07765 (MNXR1839_i), EC 1.3.1.93
   H(+) + NADH(2-) + (2E)-Octadecenoyl-[acp] ⇌ Octadecanoyl-[acyl-carrier protein] + NAD(+)  (intracellular)
   Genes: AN1968_2
   KEGG R07765

12. Acyl-[acyl-carrier-protein],hydrogen-donor:oxygen oxidoreductase (MNXR59480_i), EC 1.14.19.2
   Oleoyl-[acyl-carrier protein] + 2 H2O + an oxidized electron acceptor ⇌ Octadecanoyl-[acyl-carrier protein] + AH2 + dioxygen  (intracellular)
   Genes: AN4135_2 or AN6731_2
   KEGG R03370

13. R07934 (MNXR60578_i), EC 1.3.3.6
   FAD + (6Z,9Z,12Z,15Z,18Z,21Z)-Tetracosahexaenoyl-CoA ⇌ FADH2 + (2E,6Z,9Z,12Z,15Z,18Z,21Z)-Tetracosahepta-2,6,9,12,15,18,21-enoyl- CoA  (intracellular)
   Genes: AN6752_2
   KEGG R07934

Genes: AN7489_2, AN8117_2, AN4934_2, AN6450_2, AN7806_2, AN5861_2, AN2497_2, AN0609_2, AN6014_2, AN8280_2, AN6752_2, AN5000_2, AN1968_2, AN4135_2, AN6731_2